UDP-alpha-D-glucuronate biosynthesis in Micromonospora pisi

Class: Nucleotide-sugar biosynthesis. Proteins placed by automatic annotation (unreviewed entries).

Sub-pathway: UDP-alpha-D-glucuronate from UDP-alpha-D-glucose
Step 1 of 1: UDP-glucose 6-dehydrogenase (EC 1.1.1.22). Genes: BDK92_4648 (A0A495JNY1)
  UDP-alpha-D-glucose + 2 NAD(+) + H2O = UDP-alpha-D-glucuronate + 2 NADH + 3 H(+) [RHEA:23596]
